Organism: Algoriphagus antarcticus. Proteins placed by automatic annotation (unreviewed entries).

Other members. Genes: C8N25_104123 (A0A3E0E2F1)

Pathway: alginate biosynthesis (glycan biosynthesis) in Algoriphagus antarcticus.
